L-homocysteine biosynthesis in Spirosoma arboris

Class: Amino-acid biosynthesis. Proteins placed by automatic annotation (unreviewed entries).

Sub-pathway: L-homocysteine from S-adenosyl-L-homocysteine
Step 1 of 1: adenosylhomocysteinase (EC 3.13.2.1). Genes: ahcY (GO755_18160, A0A7K1SDV8)
  S-adenosyl-L-homocysteine + H2O = L-homocysteine + adenosine [RHEA:21708]
